Organism: Azospirillum griseum. Proteins placed by automatic annotation (unreviewed entries).

Sub-pathway: 1,4-dihydroxy-2-naphthoate from chorismate
Step 2 of 7: 2-succinyl-5-enolpyruvyl-6-hydroxy-3-cyclohexene-1-carboxylic-acid synthase (EC 2.2.1.9). Genes: menD (EJ903_10025, A0A3S0HY52)
  isochorismate + 2-oxoglutarate + H(+) = 5-enolpyruvoyl-6-hydroxy-2-succinyl-cyclohex-3-ene-1-carboxylate + CO2 [RHEA:25593]

Pathway: 1,4-dihydroxy-2-naphthoate biosynthesis (quinol/quinone metabolism) in Azospirillum griseum.
